Galactose metabolism in Donghicola eburneus

Class: Carbohydrate metabolism. Proteins placed by automatic annotation (unreviewed entries).

Member: UDP-glucose 4-epimerase (EC 5.1.3.2). Genes: exoB (KARMA_3516, A0A1M4N5F7)
  UDP-alpha-D-glucose = UDP-alpha-D-galactose [RHEA:22168]
